Organism: Natrinema altunense JCM 12890. Proteins placed by automatic annotation (unreviewed entries).

Other members. Genes: C485_09212 (L9ZPK8)

Pathway: poly-(R)-3-hydroxybutanoate biosynthesis (biopolymer metabolism) in Natrinema altunense JCM 12890.
